# Solute transport > carrier-mediated transport > APC superfamily > cation:chloride co-transporter (CCC)

Organism: Durio zibethinus
Source: MapMan bin assignment (PLAZA 5.0)

Genes assigned to this bin (3):
- Duzib052G0595
- Duzib132G0867
- Duzib248G0664

Identifier: 24.2.3.9
Parent bin: Solute transport > carrier-mediated transport > APC superfamily
